6-gingerol analog biosynthesis (engineered)

Organism: Zea mays CML247
Source: MaizeGDB_E2P2_CML247 E2P2 pathway table (computationally predicted pathway/genome database)

Identifier: PWY-6920
Pathway class: Secondary Metabolite Biosynthesis
References: PMID 20836112, 16890967, 20836122

Summary (from the reference record of this pathway):
Ginger (Zingiber officinale) and turmeric (Curcuma longa) both belong to the ginger family (Zingiberaceae). They accumulate bioactive compounds in their rhizomes, gingerols in ginger and curcuminoids in turmeric [PMID 16890967]. Gingerols such as 6-gingerol, 6-dehydrogingerdione and 6-shogaol are known to have enormous human health beneficial effects, most notably anticancer. Gingerol biosynthesis is thus a highly desired target for bioengineer. However, the biosynthesis pathway of gingerols in planta is not fully understood [PMID 20836122, 16890967]. Recently, a combinatory pathway was successfully constructed and expressed in E. coli [PMID 20836122]. The system was composed of: 1) A short chain fatty acid CoA ligase from rice that efficiently converted octanoate, supplied in the medium, to octanoyl-CoA. 2) A portion of the beta oxidation pathway from yeast that included Pox1p (acyl-CoA oxidase) and Fox2p (bifunctional with 2-enoyl-CoA hydratase and 3S-hydroxyacyl-CoA dehydrogenase activities). This beta oxidation system converted octanoyl-CoA to its corresponding 3-oxoacyl-CoA, 3-oxooctanoyl-CoA. The yeast enzymes were chosen because of the bi-functional enzyme encoded by Fox2p so that only two enzymes, instead of three, are needed in the overall conversion. 3-oxoacyl-CoA thiolase was not over-expressed in this system so that over-produced 3-oxooctanoyl-CoA was not further metabolized via the rest of beta oxidation pathway. 3) A 4-coumarate CoA ligase from Lithospermum erythrorhizon that converted p-coumarate to p-coumaroyl-CoA. 4) And finally, a curcuminoid synthase (CUS) from rice that can effectively condense p-coumaroyl-CoA with 3-oxooctanoyl-CoA to form p-coumaroylhexanoylmethane, an analog of 6-dehydrogingerdione and 6-gingerol. The physiological role of the rice CUS in rice plants is unclear. Rice does not produce gingerols nor curcuminoids. Although several CUS have been identified from the curcuminoid-producing plant Curcuma longa [PMID 19622354, 19258320], it is not clear whether they have the same enzyme activity as the rice CUS in forming gingerol analogs. Gingerol synthase has not yet been identified in ginger [PMID 16890967]. The highest yield of p-coumaroylhexanoylmethane in the E. coli expression system was 84 mg/L.

Steps:
1. octanoate + ATP + coenzyme A => octanoyl-CoA + AMP + diphosphate (EC 6.2.1.3; R223-RXN)
   enzyme: long-chain-fatty-acid--CoA ligase, encoded by Zm00023ab084890, Zm00023ab096710, Zm00023ab122110, Zm00023ab156550, Zm00023ab160890, Zm00023ab162280, Zm00023ab201480, Zm00023ab202190, Zm00023ab206560, Zm00023ab207490, Zm00023ab376410, Zm00023ab387530, Zm00023ab416270, Zm00023ab419450, Zm00023ab429360, Zm00023ab447010
2. octanoyl-CoA + dioxygen => (2E)-oct-2-enoyl-CoA + hydrogen peroxide (EC 1.3.3.6; RXN-12669)
   enzyme: acyl-CoA oxidase, encoded by Zm00023ab071640, Zm00023ab085140, Zm00023ab126810, Zm00023ab152010, Zm00023ab171540, Zm00023ab174370, Zm00023ab267310, Zm00023ab290690, Zm00023ab387050, Zm00023ab390580, Zm00023ab434890
3. (2E)-oct-2-enoyl-CoA + H2O => (R)-3-hydroxyoctanoyl-CoA (EC 4.2.1.119; RXN-14276)
   enzyme: enoyl-CoA hydratase 2, encoded by Zm00023ab031590, Zm00023ab091370, Zm00023ab107240, Zm00023ab217510, Zm00023ab330660, Zm00023ab343430, Zm00023ab384050
4. (R)-3-hydroxyoctanoyl-CoA + NAD+ => 3-oxooctanoyl-CoA + NADH + H+ (EC 1.1.1; RXN-14275)
   no enzyme is linked to this step in the database
5. 4-coumarate + coenzyme A + ATP => (E)-4-coumaroyl-CoA + AMP + diphosphate (EC 6.2.1.12; 4-COUMARATE--COA-LIGASE-RXN)
   enzyme: 4-coumarate--CoA ligase, encoded by Zm00023ab002890, Zm00023ab005040, Zm00023ab042280, Zm00023ab152560, Zm00023ab183230, Zm00023ab193430, Zm00023ab240330, Zm00023ab307190, Zm00023ab400150, Zm00023ab414740
6. (E)-4-coumaroyl-CoA + 3-oxooctanoyl-CoA + H2O => 4-coumaroylhexanoylmethane + 2 coenzyme A + CO2 (EC 2.3.1.-; RXN-12668)
   no enzyme is linked to this step in the database

Genes (44): Zm00023ab084890, Zm00023ab096710, Zm00023ab122110, Zm00023ab156550, Zm00023ab160890, Zm00023ab162280, Zm00023ab201480, Zm00023ab202190, Zm00023ab206560, Zm00023ab207490, Zm00023ab376410, Zm00023ab387530, Zm00023ab416270, Zm00023ab419450, Zm00023ab429360, Zm00023ab447010, Zm00023ab071640, Zm00023ab085140, Zm00023ab126810, Zm00023ab152010, Zm00023ab171540, Zm00023ab174370, Zm00023ab267310, Zm00023ab290690, Zm00023ab387050, Zm00023ab390580, Zm00023ab434890, Zm00023ab031590, Zm00023ab091370, Zm00023ab107240, Zm00023ab217510, Zm00023ab330660, Zm00023ab343430, Zm00023ab384050, Zm00023ab002890, Zm00023ab005040, Zm00023ab042280, Zm00023ab152560, Zm00023ab183230, Zm00023ab193430, Zm00023ab240330, Zm00023ab307190, Zm00023ab400150, Zm00023ab414740
